Clusters of the STRING functional association network
Organism: Cupriavidus basilensis

Mixed, incl. DNA repair complex, and UvrD-like helicase C-terminal domain: AJG17762.1, mutM, uvrA, AJG17878.1, recA, uvrB, mutS, AJG18932.1, mfd, AJG19273.1, uvrC, polA, AJG20439.1, mutL, AJG21281.1, rep, AJG21522.1, AJG22342.1, AJG22778.1, AJG24747.1, sbcD
Thiolase, C-terminal, and 3-hydroxybutyryl-CoA epimerase activity: AJG17591.1, AJG17593.1, AJG17929.1, AJG17930.1, AJG18033.1, AJG19462.1, AJG19463.1, AJG19626.1, AJG19628.1, acsA, AJG21973.1, AJG22445.1, AJG22448.1, AJG22496.1, AJG22546.1, AJG22676.1, AJG22907.1, AJG23161.1, AJG23401.1, AJG23904.1, AJG23910.1, AJG24825.1
Mixed, incl. DNA damage sensor activity, and 5-3 exonuclease: mutM, recA, mutS, AJG18932.1, AJG19273.1, polA, mutL, AJG21281.1, AJG21522.1, AJG22342.1, AJG22778.1, AJG24747.1, sbcD
Mixed, incl. DNA damage sensor activity, and 5-3 exonuclease: recA, AJG18932.1, AJG19273.1, AJG21281.1, AJG22342.1, AJG22778.1, AJG24747.1, sbcD
Thiolase, conserved site, and 3-hydroxybutyryl-CoA epimerase activity: AJG17591.1, AJG17593.1, AJG17929.1, AJG17930.1, AJG18033.1, AJG19462.1, AJG19463.1, acsA, AJG21973.1, AJG22496.1, AJG22546.1, AJG22907.1, AJG23161.1, AJG23401.1, AJG23904.1, AJG23910.1, AJG24825.1
Nucleotide-excision repair: uvrA, AJG17878.1, uvrB, mfd, uvrC
Thiolase, conserved site, and 3-hydroxyacyl-CoA dehydrogenase activity: AJG17591.1, AJG17593.1, AJG17929.1, AJG17930.1, AJG18033.1, AJG19462.1, AJG19463.1, acsA, AJG21973.1, AJG22907.1, AJG23904.1, AJG23910.1
Mixed, incl. UmuC domain, and LexA-like: AJG18627.1, dinB, lexA, dnaE2, AJG24097.1, AJG24098.1
Mixed, incl. alpha-Linolenic acid metabolism, and Acetylation: AJG17591.1, AJG17593.1, AJG17929.1, AJG17930.1, AJG18033.1, acsA
DNA replication: AJG17417.1, AJG18374.1, AJG19025.1, AJG19590.1, dnaX, dnaQ, AJG20673.1, AJG20935.1, AJG22619.1, AJG24801.1
DNA polymerase III complex: AJG17417.1, AJG19590.1, dnaX, AJG20673.1, AJG20935.1
Primosome, and Single-stranded DNA-binding protein: AJG17855.1, AJG19939.1, priB, dnaG, priA, AJG22345.1
Holliday junction helicase complex, and Queuosine biosynthesis: ruvB, ruvA, ruvC, recG, queA, tgt
Base excision repair, and RNA ligase activity: AJG17660.1, AJG17833.1, AJG18718.1, AJG18880.1, AJG20327.1, ung, AJG21736.1, AJG21737.1, AJG21738.1, AJG21739.1
DNA dealkylation, and RNA ligase activity: AJG18718.1, AJG21736.1, AJG21737.1, AJG21738.1, AJG21739.1
AP endonuclease 1, and Mismatch base pair DNA N-glycosylase activity: AJG17660.1, AJG17833.1, AJG18880.1, AJG20327.1, ung
Mixed, incl. mRNA processing, and K Homology domain, type 2: nagZ, recO, era, rnc, AJG20224.1
tRNA modification: ttcA, AJG17973.1, dusB, AJG18075.1, AJG18114.1, AJG18619.1, AJG18691.1, AJG18692.1, tilS, dusC, AJG19832.1, dusA, rlmD, truA, AJG20317.1, tsaD, AJG20485.1
Mixed, incl. DUS-like, FMN-binding domain, and PP-loop family: ttcA, AJG17973.1, dusB, AJG18619.1, tilS, dusC, dusA, rlmD, truA, AJG20317.1
tRNA methyltransferase complex, and PP-loop family: AJG18619.1, tilS, rlmD, truA, AJG20317.1
tRNA threonylcarbamoyladenosine modification: AJG18075.1, AJG18114.1, AJG18691.1, AJG18692.1, AJG19832.1, tsaD
Nucleoside monophosphate metabolic process, and Pyrimidine metabolism: pyrE, apt, pyrC, purH, purC, purE, purK, adk, AJG18205.1, AJG18222.1, AJG18347.1, nadD, purD, upp, gmk, AJG18495.1, pyrG, folD, pyrD, purL, AJG19292.1, tmk, AJG19752.1, AJG19753.1, guaA, guaB, purA, ndk, surE, AJG20078.1, carB, carA, purU, purF, AJG20281.1, AJG20598.1, pyrB, AJG20600.1, dcd, AJG20816.1, purN, AJG20846.1, ppnP, purM, AJG20919.1, AJG20953.1, pyrF, AJG20972.1, AJG20999.1, AJG21000.1, AJG21007.1, phnN, purT, AJG22951.1, AJG23668.1, upp-2, AJG23844.1, AJG23930.1, surE-2, AJG24397.1
Ribonucleoside monophosphate biosynthetic process, and Permease family: pyrE, pyrC, purH, purC, purE, purK, AJG18222.1, AJG18347.1, purD, AJG18495.1, folD, pyrD, purL, AJG19292.1, purA, carB, carA, purU, purF, AJG20281.1, AJG20598.1, pyrB, AJG20600.1, AJG20816.1, purN, purM, AJG20919.1, pyrF, purT, AJG22951.1, AJG23844.1
Purine biosynthesis: purH, purC, purE, purK, AJG18347.1, purD, folD, purL, purA, purU, purF, AJG20281.1, purN, purM, AJG20919.1, purT, AJG23844.1
De novo IMP biosynthetic process: purH, purC, purE, purK, purD, purL, purA, purF, purN, purM, AJG20919.1
De novo IMP biosynthetic process: purH, purD, purL, purF, purN, purM
De novo UMP biosynthetic process, and Dihydroorotase activity: pyrE, pyrC, pyrD, AJG19292.1, carB, carA, AJG20598.1, pyrB, AJG20600.1, AJG20816.1, pyrF, AJG22951.1
Pyrimidine biosynthesis: pyrE, carB, carA, AJG20598.1, pyrB, AJG20600.1, pyrF
Pyrimidine metabolism, and GMP metabolic process: apt, adk, AJG18205.1, nadD, upp, gmk, pyrG, tmk, AJG19752.1, AJG19753.1, guaA, guaB, ndk, surE, AJG20078.1, dcd, AJG20846.1, ppnP, AJG20953.1, AJG20972.1, AJG20999.1, AJG21000.1, AJG21007.1, phnN, AJG23668.1, upp-2, AJG23930.1, surE-2, AJG24397.1
Ribonucleoside monophosphate metabolic process, and Thymidine phosphorylase activity: apt, AJG18205.1, nadD, upp, gmk, AJG19752.1, AJG19753.1, guaA, guaB, surE, ppnP, AJG20953.1, AJG20972.1, AJG21007.1, phnN, AJG23668.1, upp-2, AJG23930.1, surE-2, AJG24397.1
5-nucleotidase activity, and GMP metabolic process: apt, nadD, gmk, guaA, guaB, surE, AJG20953.1, AJG21007.1, AJG23930.1, surE-2, AJG24397.1
GMP biosynthetic process, and Survival protein SurE: guaA, guaB, surE, AJG21007.1, AJG23930.1
3-hydroxybutyryl-CoA epimerase activity, and Thiolase, conserved site: AJG22496.1, AJG22546.1, AJG23161.1, AJG23401.1, AJG24825.1
UMP salvage, and Thymidine phosphorylase activity: upp, ppnP, phnN, AJG23668.1, upp-2
Ribonucleoside-diphosphate reductase complex, and GTP metabolic process: adk, ndk, AJG20078.1, AJG20999.1, AJG21000.1
Mixed, incl. Ion transporter-like, CBS domain, and PhoH-like protein: AJG17820.1, lnt, AJG17997.1, ybeY, AJG17999.1, AJG18316.1, AJG20326.1, AJG21596.1, AJG21597.1, AJG23278.1
Ion transporter-like, CBS domain, and PhoH-like protein: lnt, AJG17997.1, ybeY, AJG17999.1, AJG18316.1
Mixed, incl. Response to radiation, and Iron import into cell: AJG20070.1, AJG20072.1, recR, AJG20075.1, AJG20076.1
Mixed, incl. Amidase, and Nitrile hydratase activity: gatC, gatA, gatB, AJG17750.1, AJG19002.1, AJG19013.1, AJG19222.1, glnS, AJG20851.1, AJG21867.1, AJG22800.1, AJG22801.1, AJG23184.1, AJG23354.1, AJG23355.1, AJG23356.1, AJG23953.1, AJG24129.1, AJG24130.1, AJG24209.1, AJG24598.1, AJG24776.1, AJG24802.1, AJG25076.1
Styrene degradation, and Benzoate-CoA ligase family: AJG17750.1, AJG19002.1, AJG21867.1, AJG23184.1, AJG23354.1, AJG23355.1, AJG23356.1, AJG23953.1, AJG24598.1, AJG24776.1, AJG24802.1
